A KEGG organism pathway
Organism: Osmia lignaria (orchard mason bee) (Eukaryotes > Animals > Insects > Hymenoptera)
Genes are placed on KEGG's reference pathway by orthology. The organism may not use every step.

[Reaction sequence 1]
1. L-Glutamate => 4-Aminobutanoate. L-Glutamate <=> 4-Aminobutanoate + CO2 (R00261, EC 4.1.1.15). Catalysed by glutamate decarboxylase: 117603594.
2. 4-Aminobutanoate <=> Succinate semialdehyde. 4-Aminobutanoate + 2-Oxoglutarate <=> Succinate semialdehyde + L-Glutamate (R01648, EC 2.6.1.19). Catalysed by 4-aminobutyrate aminotransferase / (S)-3-amino-2-methylpropionate transaminase: 117600516, 117607989.
3. Succinate semialdehyde => Succinate. Succinate semialdehyde + NAD+ + H2O <=> Succinate + NADH + H+ (R00713, EC 1.2.1.24). Catalysed by succinate-semialdehyde dehydrogenase: 117608702.

[Reaction sequence 2 (genes listed for only part of it)]
1. Acetyl-CoA <=> Acetoacetyl-CoA. 2 Acetyl-CoA <=> CoA + Acetoacetyl-CoA (R00238, EC 2.3.1.9). Catalysed by acetyl-CoA C-acetyltransferase: 117600539, 117601042.
2. Acetoacetyl-CoA + Acetyl-CoA => (S)-3-Hydroxy-3-methylglutaryl-CoA. (S)-3-Hydroxy-3-methylglutaryl-CoA + CoA <=> Acetyl-CoA + H2O + Acetoacetyl-CoA (R01978, EC 2.3.3.10). Catalysed by hydroxymethylglutaryl-CoA synthase: 117602991.
3. (S)-3-Hydroxy-3-methylglutaryl-CoA => Acetoacetate + Acetyl-CoA. (S)-3-Hydroxy-3-methylglutaryl-CoA <=> Acetyl-CoA + Acetoacetate (R01360, EC 4.1.3.4). Catalysed by hydroxymethylglutaryl-CoA lyase: 117603668.
4. Acetoacetate <=> (R)-3-Hydroxybutanoate. (R)-3-Hydroxybutanoate + NAD+ <=> Acetoacetate + NADH + H+ (R01361, EC 1.1.1.30). Catalysed by 3-hydroxybutyrate dehydrogenase: 117608146.
5. From the product of step 3: Acetoacetate => Acetone. Reaction R01366. No gene is listed for this step.

[Further reactions]
  Acetoacetate <=> Acetoacetyl-CoA. Succinyl-CoA + Acetoacetate <=> Succinate + Acetoacetyl-CoA (R00410, EC 2.8.3.5). Catalysed by 3-oxoacid CoA-transferase: 117606683.
  Butanoyl-CoA => Crotonoyl-CoA. Butanoyl-CoA + FAD <=> FADH2 + Crotonoyl-CoA (R01175, EC 1.3.8.1). Catalysed by butyryl-CoA dehydrogenase: 117600146.
  Crotonoyl-CoA <=> (S)-3-Hydroxybutanoyl-CoA. (S)-3-Hydroxybutanoyl-CoA <=> Crotonoyl-CoA + H2O (R03026, EC 4.2.1.17). Catalysed by enoyl-CoA hydratase: 117608917; enoyl-CoA hydratase / long-chain 3-hydroxyacyl-CoA dehydrogenase: 117602521.
  2-Oxoglutarate => 2-Hydroxyglutarate. 2-Hydroxyglutarate + FAD <=> 2-Oxoglutarate + FADH2 (R03534, EC 1.1.99.2). Catalysed by 2-hydroxyglutarate dehydrogenase: 117607665.

This pathway is Butanoate metabolism - Osmia lignaria (orchard mason bee).
KEGG pathway olg00650
Class: Metabolism > Carbohydrate metabolism

[Modules complete in this genome]
  GABA (gamma-Aminobutyrate) shunt (M00027)
